Organism: Salix brachista. Proteins placed by automatic annotation (unreviewed entries).

Member: tRNA (guanine(46)-N(7))-methyltransferase (EC 2.1.1.33). Genes: DKX38_027622 (A0A5N5J5M4), DKX38_027556 (A0A5N5J763), DKX38_010806 (A0A5N5MEB3)
  guanosine(46) in tRNA + S-adenosyl-L-methionine = N(7)-methylguanosine(46) in tRNA + S-adenosyl-L-homocysteine [RHEA:42708]
Other members. Genes: DKX38_008367 (A0A5N5MRC3)

Pathway: N(7)-methylguanine-tRNA biosynthesis (trna modification) in Salix brachista.
